Selenocysteinyl-tRNA(Sec) biosynthesis in Leucobacter aridicollis

Class: Aminoacyl-tRNA biosynthesis. Proteins placed by automatic annotation (unreviewed entries).

Sub-pathway: L-seryl-tRNA(Sec) from L-serine and tRNA(Sec)
Step 1 of 1: serine--tRNA ligase (EC 6.1.1.11). Genes: serS (BJ960_000045, A0A852REW9)
  tRNA(Ser) + L-serine + ATP = L-seryl-tRNA(Ser) + AMP + diphosphate + H(+) [RHEA:12292]
  tRNA(Sec) + L-serine + ATP = L-seryl-tRNA(Sec) + AMP + diphosphate + H(+) [RHEA:42580]
